Glycolysis/gluconeogenesis in Aerococcus viridans LL1
Subsystem of AGORA2 Aerococcus viridans LL1, a genome-scale metabolic model of Aerococcus viridans LL1, version 2.01. It holds 29 reactions and 51 genes.

1. 6-phospho-beta-glucosidase, EC 3.2.1.86
   H2O + Salicin 6-phosphate → 2-(Hydroxymethyl)phenol + D-Glucose 6-phosphate  (cytosol)
   Genes: WP_016897350.1 or WP_016897787.1 or WP_016898093.1 or Y15_RS0107765 or Y15_RS0101810 or Y15_RS0107760 or Y15_RS0107820 or Y15_RS0105360 or Y15_RS0109425

2. alpha-D-Glucose 6-phosphate ketol-isomerase, EC 5.3.1.9
   D-Glucose 6-phosphate ⇌ beta-D-glucose 6-phosphate  (cytosol)
   Genes: Y15_RS0106655 or WP_016897568.1

3. beta-D-Glucose 6-phosphate ketol-isomerase, EC 5.3.1.9
   beta-D-glucose 6-phosphate ⇌ D-Fructose 6-phosphate  (cytosol)
   Genes: Y15_RS0106655 or WP_016897568.1

4. Phosphofructokinase, EC 2.7.1.11
   ATP + D-Fructose 6-phosphate → ADP + D-Fructose 1,6-bisphosphate + H+  (cytosol)
   Genes: 1175629.3.1308_22.peg

5. Fructose-Bisphosphate Aldolase, EC 4.1.2.13
   D-Fructose 1,6-bisphosphate ⇌ Dihydroxyacetone phosphate + Glyceraldehyde 3-phosphate  (cytosol)
   Genes: 1175629.3.1533_5.peg or 1175629.3.1717_5.peg or 1175629.3.260_4.peg or 1175629.3.5_4.peg

6. Triose-Phosphate Isomerase, EC 5.3.1.1
   Dihydroxyacetone phosphate ⇌ Glyceraldehyde 3-phosphate  (cytosol)
   Genes: 1175629.3.1145_45.peg

7. Glyceraldehyde-3-Phosphate Dehydrogenase, EC 1.2.1.12, 1.2.1.59
   Glyceraldehyde 3-phosphate + NAD+ + phosphate ⇌ 3-Phospho-D-glyceroyl phosphate + H+ + NADH  (cytosol)
   Genes: 1175629.3.1147_11.peg

8. Acylphosphatase, EC 3.6.1.7
   3-Phospho-D-glyceroyl phosphate + H2O → 3-Phospho-D-glycerate + H+ + phosphate  (cytosol)
   Genes: Y15_RS0106965

9. Phosphoglycerate Kinase, EC 2.7.2.3
   3-Phospho-D-glycerate + ATP ⇌ 3-Phospho-D-glyceroyl phosphate + ADP  (cytosol)
   Genes: 1175629.3.1146_30.peg

10. Phosphoglycerate Mutase, EC 5.4.2.1, 5.4.2.11, 5.4.2.12
   D-Glycerate 2-phosphate ⇌ 3-Phospho-D-glycerate  (cytosol)
   Genes: 1175629.3.12_33.peg

11. Fructose-Bisphosphatase, EC 3.1.3.11
   D-Fructose 1,6-bisphosphate + H2O → D-Fructose 6-phosphate + phosphate  (cytosol)
   Genes: 1175629.3.1132_9.peg

12. Glucose-6-Phosphate Isomerase, EC 5.3.1.9
   D-Glucose 6-phosphate ⇌ D-Fructose 6-phosphate  (cytosol)
   Genes: 1175629.3.1266_27.peg

13. Phosphoglucomutase, EC 5.4.2.2, 5.4.2.5, 5.4.2.8
   D-Glucose 1-phosphate ⇌ D-Glucose 6-phosphate  (cytosol)
   Genes: WP_016897949.1 or Y15_RS0108630

14. Salicin 6 phosphate glucohydrolase, EC 3.2.1.86
   H2O + Salicin 6-phosphate → 2-(Hydroxymethyl)phenol + beta-D-glucose 6-phosphate  (cytosol)
   Genes: (WP_016897350.1 or Y15_RS0107760 or Y15_RS0107765 or WP_016898093.1 or Y15_RS0101810 or WP_016897787.1 or Y15_RS0107820 or Y15_RS0105360 or Y15_RS0109425) or (WP_016897350.1 or WP_016898093.1 or Y15_RS0107765 or Y15_RS0101810 or WP_016897787.1 or Y15_RS0107760 or Y15_RS0107820 or Y15_RS0105360 or Y15_RS0109425)

15. Arbutin 6-phosphate glucohydrolase, EC 3.2.1.86
   Arbutin 6-phosphate + H2O → D-Glucose 6-phosphate + Hydroquinone  (cytosol)
   Genes: WP_016897350.1 or WP_016898093.1 or Y15_RS0101810 or Y15_RS0107765 or WP_016897787.1 or Y15_RS0107760 or Y15_RS0105360 or Y15_RS0107820 or Y15_RS0109425

16. Arbutin 6-phosphate glucohydrolase, EC 3.2.1.86
   Arbutin 6-phosphate + H2O → beta-D-glucose 6-phosphate + Hydroquinone  (cytosol)
   Genes: (Y15_RS0109425 or Y15_RS0107820 or Y15_RS0105360 or Y15_RS0107760 or Y15_RS0101810 or WP_016898093.1 or Y15_RS0107765 or WP_016897787.1 or WP_016897350.1) or (WP_016897350.1 or Y15_RS0107760 or Y15_RS0101810 or WP_016898093.1 or Y15_RS0107765 or WP_016897787.1 or Y15_RS0107820 or Y15_RS0105360 or Y15_RS0109425)

17. Aldehyde Dehydrogenase (Acetaldehyde, NAD), EC 1.2.1.3, 1.2.1.5
   Acetaldehyde + H2O + NAD+ → Acetate + 2 H+ + NADH  (cytosol)
   Genes: Y15_RS0102665

18. 6-phospho-beta-glucosidase, EC 3.2.1.86
   6-Phospho-beta-D-glucosyl-(1,4)-D-glucose + H2O → D-Glucose 6-phosphate + D-glucose  (cytosol)
   Genes: (WP_016897350.1 or Y15_RS0107760 or WP_016898093.1 or Y15_RS0107765 or Y15_RS0101810 or WP_016897787.1 or Y15_RS0105360 or Y15_RS0107820 or Y15_RS0109425) or (Y15_RS0105360 or Y15_RS0107820 or Y15_RS0109425 or WP_016897350.1 or Y15_RS0107760 or Y15_RS0107765 or WP_016898093.1 or Y15_RS0101810 or WP_016897787.1)

19. Hexokinase (D-Glucose:ATP), EC 2.7.1.1, 2.7.1.2
   ATP + D-glucose → ADP + D-Glucose 6-phosphate + H+  (cytosol)
   Genes: WP_016896890.1 or Y15_RS0102905

20. Enolase, EC 4.2.1.11
   D-Glycerate 2-phosphate ⇌ H2O + Phosphoenolpyruvate  (cytosol)
   Genes: 1175629.3.1143_3.peg

21. Pyruvate Kinase, EC 2.7.1.40
   ADP + H+ + Phosphoenolpyruvate → ATP + Pyruvate  (cytosol)
   Genes: 1175629.3.1307_36.peg

22. L-Lactate Dehydrogenase, EC 1.1.1.27
   L-lactate + NAD+ ⇌ H+ + NADH + Pyruvate  (cytosol)
   Genes: (WP_016896535.1 or Y15_RS0105395 or Y15_RS0101000) or (WP_016896535.1 or Y15_RS0105395 or Y15_RS0101000)

23. fructose-1-phosphate kinase, EC 2.7.1.56
   ATP + D-Fructose 1-phosphate → ADP + D-Fructose 1,6-bisphosphate + H+  (cytosol)
   Genes: ((Y15_RS0104260 or WP_016897152.1) and (WP_016897233.1 or Y15_RS0104720)) or (Y15_RS0104170 or WP_016897134.1)

24. glucose-1-phosphate adenylyltransferase, EC 2.7.7.27
   ATP + D-Glucose 1-phosphate + H+ → ADP alpha-D-glucoside(2-) + Diphosphate  (cytosol)
   Genes: Y15_RS0103755 and (WP_016897053.1 or Y15_RS0103750)

25. ATPD-glucose 6-phosphotransferase, EC 2.7.1.1
   ATP + beta D-glucose → ADP + beta-D-glucose 6-phosphate + H+  (cytosol)
   Genes: WP_016896890.1 or Y15_RS0102905

26. pyruvate dehydrogenase (dihydrolipoamide) reversible, EC 2.3.1.12
   S-Acetyldihydrolipoamide + CoA ⇌ Acetyl-CoA + dihydrolipoamide  (cytosol)
   Genes: Y15_RS0101955

27. pyruvate dehydrogenase (dihydrolipoamide dehydrogenase), EC 1.8.1.4
   dihydrolipoamide + NAD+ → H+ + lipoamide + NADH  (cytosol)
   Genes: Y15_RS0101960 or Y15_RS0101540

28. Phosphofructokinase, EC 2.7.1.11
   ATP + D-Tagatose 6-phosphate → ADP + H+ + D-Tagatose 1,6-biphosphate  (cytosol)
   Genes: ((WP_016897152.1 or Y15_RS0104260) and (Y15_RS0104720 or WP_016897233.1)) or (WP_016897611.1 or Y15_RS0106865) or (Y15_RS0104655 or Y15_RS0100880 or WP_016896511.1) or WP_016896398.1 or (Y15_RS0104170 or WP_016897134.1)

29. D-Glyceraldehyde:NAD+ Oxidoreductase Ec:1.2.1.3
   D-Glyceraldehyde + H2O + NAD+ ⇌ D-glycerate + 2 H+ + NADH  (cytosol)
   Genes: Y15_RS0102665